Organism: Aristophania vespae. Proteins placed by automatic annotation (unreviewed entries).

Member: L-erythrulose-1-phosphate isomerase (EC 5.3.1.33). Genes: tpiA (GT348_03560, A0A6P1NG65)
  L-erythrulose 1-phosphate = D-erythrulose 4-phosphate [RHEA:49588]

Pathway: erythritol degradation (carbohydrate metabolism) in Aristophania vespae.
